A KEGG organism pathway
Organism: Pyrobaculum calidifontis (Prokaryotes > Archaea > Thermoproteota > Pyrobaculum)
Projected from a reference pathway through KEGG orthologs, so not all of it need apply to this organism.

## Reaction sequence 1 (genes listed for only part of it)
(1) Acetyl-CoA <=> Acetoacetyl-CoA. 2 Acetyl-CoA <=> CoA + Acetoacetyl-CoA (R00238, EC 2.3.1.9). Catalysed by acetyl-CoA C-acetyltransferase: Pcal_1309, Pcal_0781, Pcal_0837, Pcal_1084.
(2) Acetoacetyl-CoA + Acetyl-CoA => (S)-3-Hydroxy-3-methylglutaryl-CoA. (S)-3-Hydroxy-3-methylglutaryl-CoA + CoA <=> Acetyl-CoA + H2O + Acetoacetyl-CoA (R01978, EC 2.3.3.10). Catalysed by hydroxymethylglutaryl-CoA synthase: Pcal_1082.
(3) (S)-3-Hydroxy-3-methylglutaryl-CoA => (R)-Mevalonate. (R)-Mevalonate + CoA + 2 NADP+ <=> (S)-3-Hydroxy-3-methylglutaryl-CoA + 2 NADPH + 2 H+ (R02082, EC 1.1.1.34). Catalysed by hydroxymethylglutaryl-CoA reductase (NADPH): Pcal_1085.
(4) (R)-Mevalonate => (R)-5-Phosphomevalonate. ATP + (R)-Mevalonate <=> ADP + (R)-5-Phosphomevalonate (R02245, EC 2.7.1.36). Catalysed by mevalonate kinase: Pcal_1835.
(5) (R)-5-Phosphomevalonate => trans-Anhydromevalonate 5-phosphate. (R)-5-Phosphomevalonate <=> trans-Anhydromevalonate 5-phosphate + H2O (R12894, EC 4.2.1.182). Catalysed by phosphomecalonate degydratase small subunit: Pcal_0950; phosphomecalonate degydratase large subunit: Pcal_0949.
(6) trans-Anhydromevalonate 5-phosphate => Isopentenyl phosphate. trans-Anhydromevalonate 5-phosphate <=> Isopentenyl phosphate + CO2 (R12895, EC 4.1.1.126). Catalysed by flavin prenyltransferase: Pcal_0810; anhydromevalonate phosphate decarboxylase: Pcal_0948.
(7) From the product of step 3: (R)-Mevalonate => (R)-Mevalonate 3-phosphate. Reaction R10779. No gene is listed for this step.
(8) (R)-Mevalonate 3-phosphate => (R)-Mevalonate 3,5-bisphosphate. Reaction R10780. No gene is listed for this step.
(9) (R)-Mevalonate 3,5-bisphosphate => Isopentenyl phosphate. Reaction R10781. No gene is listed for this step.
(10) Isopentenyl phosphate => Isopentenyl diphosphate. ATP + Isopentenyl phosphate <=> ADP + Isopentenyl diphosphate (R10093, EC 2.7.4.26). Catalysed by isopentenyl phosphate kinase: Pcal_0149.
(11) Isopentenyl diphosphate <=> Dimethylallyl diphosphate (R01123, EC 5.3.3.2). Catalysed by isopentenyl-diphosphate Delta-isomerase: Pcal_0017.

## Reaction sequence 2
(1) Dimethylallyl diphosphate + Isopentenyl diphosphate => Geranyl diphosphate. Dimethylallyl diphosphate + Isopentenyl diphosphate <=> Diphosphate + Geranyl diphosphate (R01658, EC 2.5.1.1). Catalysed by geranylgeranyl diphosphate synthase, type I: Pcal_0150.
(2) Geranyl diphosphate + Isopentenyl diphosphate => trans,trans-Farnesyl diphosphate. Geranyl diphosphate + Isopentenyl diphosphate <=> Diphosphate + trans,trans-Farnesyl diphosphate (R02003, EC 2.5.1.10). Catalysed by geranylgeranyl diphosphate synthase, type I: Pcal_0150.
(3) trans,trans-Farnesyl diphosphate + Isopentenyl diphosphate => Geranylgeranyl diphosphate. trans,trans-Farnesyl diphosphate + Isopentenyl diphosphate <=> Diphosphate + Geranylgeranyl diphosphate (R02061, EC 2.5.1.29). Catalysed by geranylgeranyl diphosphate synthase, type I: Pcal_0150.

## Further reactions
* Geranylgeranyl diphosphate => tritrans,heptacis-Undecaprenyl diphosphate. Geranylgeranyl diphosphate + 7 Isopentenyl diphosphate <=> 7 Diphosphate + tritrans,heptacis-Undecaprenyl diphosphate (R09730, EC 2.5.1.89). Catalysed by tritrans,polycis-undecaprenyl-diphosphate synthase [geranylgeranyl-diphosphate specific]: Pcal_1157.

This pathway is Terpenoid backbone biosynthesis - Pyrobaculum calidifontis.
KEGG pathway pcl00900
Class: Metabolism > Metabolism of terpenoids and polyketides

Terpenoids, also known as isoprenoids, are a large class of natural products consisting of isoprene (C5) units. There are two biosynthetic pathways, the mevalonate pathway and the non-mevalonate pathway or the MEP/DOXP pathway, for the terpenoid building blocks: isopentenyl diphosphate (IPP) and dimethylallyl diphosphate (DMAPP). The action of prenyltransferases then generates higher-order building blocks: geranyl diphosphate (GPP), farsenyl diphosphate (FPP), and geranylgeranyl diphosphate (GGPP), which are the precursors of monoterpenoids (C10), sesquiterpenoids (C15), and diterpenoids (C20), respectively. Condensation of these building blocks gives rise to the precursors of sterols (C30) and carotenoids (C40). The MEP/DOXP pathway is absent in higher animals and fungi, but in green plants the MEP/DOXP and mevalonate pathways co-exist in separate cellular compartments. The MEP/DOXP pathway, operating in the plastids, is responsible for the formation of essential oil monoterpenes and linalyl acetate, some sesquiterpenes, diterpenes, and carotenoids and phytol. The mevalonate pathway, operating in the cytosol, gives rise to triterpenes, sterols, and most sesquiterpenes.

## Modules complete in this genome
* C10-C20 isoprenoid biosynthesis, bacteria (M00364)
* C10-C20 isoprenoid biosynthesis, archaea (M00365)
* C5 isoprenoid biosynthesis, mevalonate pathway, archaea (M00849)
